Polypeptide chain elongation in Xenorhabdus vietnamensis

Class: Protein biosynthesis. Proteins placed by automatic annotation (unreviewed entries).

Other members. Genes: efp (Xvie_00034, A0A1Y2SHG2)
